neoxanthin biosynthesis

Organism: Arabidopsis thaliana Ler
Source: LerCyc enzyme list, placed on PMN pathways by enzyme name (computationally predicted pathway/genome database)

Reaction steps:
1. violaxanthin => trans-neoxanthin (EC 5.3.99.9; RXN1F-155)
   enzyme: neoxanthin synthase, encoded by GENE-AXX17_AT1G60940
2. trans-neoxanthin => 9'-cis-neoxanthin (EC 5.2.1; RXN-8074)
   no enzyme is linked to this step in the database

Genes (1): GENE-AXX17_AT1G60940

Identifier: PWY-6809
Pathway class: C40 Carotenoid Biosynthesis
Linked pathways: violaxanthin -> violaxanthin, antheraxanthin and zeaxanthin interconversion
Expected taxonomic range: Viridiplantae
References: PMID 11029576, 11094161

Summary (from the reference record of this pathway):
Neoxanthin is an allenic xanthophyll recognized as the last product of carotenoid synthesis in green plants [PMID 11029576]. Neoxanthin is believed to play two key roles: i) it is a part of the light-harvesting complex (LHC) ii) it is a precursor to the plant growth hormone abscisic acid (ABA) [PMID 11094161]. Loss of neoxanthin in parasitic plants like Cuscuta, and its impact on LHC, is under investigations [PMID 14610095]. Neoxanthin synthase catalyzes the conversion of the di-epoxidated precursor violaxanthin into trans-neoxanthin. The enzyme has been isolated from Solanum tuberosum (potato) and Solanum lycopersicum (tomato)" [PMID 11029576].
